Other Amino Acid Metabolism in Hymenobacter norwichensis DSM 15439
Subsystem of EMBL GEMs Hymenobacter norwichensis DSM 15439, a genome-scale metabolic model of Hymenobacter norwichensis DSM 15439. It holds 3 reactions and 2 genes.
The model file names no subsystems; reactions are grouped by the subsystem or pathway that their identifiers have in BiGG, VMH, KEGG or MetaCyc, so a group may be only a fragment of its pathway.

reaction | equation | compartment | EC | gene rule | PMID
Choline dehydrogenase | Choline + NAD+ -> Betaine aldehyde + H+ + NADH | cytosol | 1.1.1.1 | - | -
D amino acid oxidase | D-Alanine + H2O + O2 -> Hydrogen peroxide + Ammonium + Pyruvate | cytosol | 1.4.3.3 | WP_022824446.1 | -
G glutamyltransferase | L-Alanine + Reduced glutathione -> Cys-Gly + 5 L Glutamyl L alanine | cytosol | 2.3.2.2 | WP_051166849.1 | -